AMP biosynthesis via salvage pathway in Pseudomonas linyingensis

Class: Purine metabolism. Proteins placed by automatic annotation (unreviewed entries).

Sub-pathway: AMP from ADP
Step 1 of 1: adenylate kinase (EC 2.7.4.3). Genes: adk (SAMN05216201_12041, A0A1H7C0F0)
  AMP + ATP = 2 ADP [RHEA:12973]
